Organism: Schrenkiella parvula
Source: MapMan bin assignment (PLAZA 5.0)

Genes assigned to this bin (2):
- Sp1g20030
- Sp5g27250

MapMan bin: Lipid metabolism > glycerolipid biosynthesis > phosphatidylethanolamine > mitochondrial phosphatidylserine decarboxylation pathway > membrane juxtaposition-dependent route > MICOS complex > component Mic10
Identifier: 5.2.4.3.2.1.2
Parent bin: Lipid metabolism > glycerolipid biosynthesis > phosphatidylethanolamine > mitochondrial phosphatidylserine decarboxylation pathway > membrane juxtaposition-dependent route > MICOS complex
